Pentose phosphate pathway in Vespula vulgaris

Class: Carbohydrate degradation. Proteins placed by automatic annotation (unreviewed entries).

Sub-pathway: D-ribose 5-phosphate from D-ribulose 5-phosphate (non-oxidative stage)
Step 1 of 1: ribose-5-phosphate isomerase (EC 5.3.1.6). Genes: HZH66_001852 (A0A834NFP3)
  aldehydo-D-ribose 5-phosphate = D-ribulose 5-phosphate [RHEA:14657]

Sub-pathway: D-glyceraldehyde 3-phosphate and beta-D-fructose 6-phosphate from D-ribose 5-phosphate and D-xylulose 5-phosphate (non-oxidative stage)
Step 2 of 3: transaldolase (EC 2.2.1.2). Genes: HZH66_009195 (A0A834JMH6)
  D-sedoheptulose 7-phosphate + D-glyceraldehyde 3-phosphate = D-erythrose 4-phosphate + beta-D-fructose 6-phosphate [RHEA:17053]

Sub-pathway: D-ribulose 5-phosphate from D-glucose 6-phosphate (oxidative stage)
Step 1 of 3: glucose-6-phosphate dehydrogenase (NADP(+)) (EC 1.1.1.49); glucose-6-phosphate dehydrogenase [NAD(P)(+)] (EC 1.1.1.363). Genes: HZH66_009686 (A0A834JMG0)
  D-glucose 6-phosphate + NADP(+) = 6-phospho-D-glucono-1,5-lactone + NADPH + H(+) [RHEA:15841]
Step 2 of 3: 6-phosphogluconolactonase (EC 3.1.1.31). Genes: HZH66_013042 (A0A834MS83)
  6-phospho-D-glucono-1,5-lactone + H2O = 6-phospho-D-gluconate + H(+) [RHEA:12556]
Step 3 of 3: phosphogluconate dehydrogenase (NADP(+)-dependent, decarboxylating) (EC 1.1.1.44). Genes: HZH66_004456 (A0A834KF94)
  6-phospho-D-gluconate + NADP(+) = D-ribulose 5-phosphate + CO2 + NADPH [RHEA:10116]
